Pathway: Oxidative phosphorylation - Hylobates moloch (silvery gibbon)
KEGG pathway hmh00190
Organism: Hylobates moloch (silvery gibbon) (Eukaryotes > Animals > Mammals > Primates)
Projected from a reference pathway through KEGG orthologs, so not all of it need apply to this organism.
Class: Metabolism > Energy metabolism

Reactions
Succinate + Quinone => Fumarate + Hydroquinone. Quinone + Succinate <=> Hydroquinone + Fumarate (R02164, EC 1.3.5.1). Catalysed by succinate dehydrogenase (ubiquinone) flavoprotein subunit: SDHA (116456796); succinate dehydrogenase (ubiquinone) iron-sulfur subunit: 116464049, SDHB (116812984); succinate dehydrogenase (ubiquinone) cytochrome b560 subunit: SDHC (116473332); succinate dehydrogenase (ubiquinone) membrane anchor subunit: SDHD (116476941), 116814392.
Ubiquinone + NADH + H+ => Ubiquinol + NAD+. Ubiquinone + NADH + H+ + 4 H+ <=> Ubiquinol + NAD+ + 4 H+ (R11945, EC 7.1.1.2). Catalysed by NADH dehydrogenase (ubiquinone) Fe-S protein 1: NDUFS1 (116810400); NADH dehydrogenase (ubiquinone) Fe-S protein 2: NDUFS2 (116473340); NADH dehydrogenase (ubiquinone) Fe-S protein 3: NDUFS3 (116476267); NADH dehydrogenase (ubiquinone) Fe-S protein 7: NDUFS7 (116484171); NADH dehydrogenase (ubiquinone) Fe-S protein 8: NDUFS8 (116469098); NADH dehydrogenase (ubiquinone) flavoprotein 1: NDUFV1 (116469089); NADH dehydrogenase (ubiquinone) flavoprotein 2: NDUFV2 (116468740).
Ubiquinone + Succinate <=> Ubiquinol + Fumarate (R13223, EC 1.3.5.1). Catalysed by succinate dehydrogenase (ubiquinone) flavoprotein subunit: SDHA; succinate dehydrogenase (ubiquinone) iron-sulfur subunit: 116464049, SDHB.

Other genes on the map
116478821: cytochrome b-c1 complex subunit Rieske, mitochondrial [K00411; EC 7.1.1.8]
116813689: ubiquinol-cytochrome c reductase cytochrome c1 subunit [K00413]
116473447: ubiquinol-cytochrome c reductase core subunit 1 [K00414]
116471120: ubiquinol-cytochrome c reductase core subunit 2 [K00415]
116473111: ubiquinol-cytochrome c reductase subunit 6 [K00416]
116480828: ubiquinol-cytochrome c reductase subunit 6 [K00416]
116457103: ubiquinol-cytochrome c reductase subunit 7 [K00417]
116471795: ubiquinol-cytochrome c reductase subunit 7 [K00417]
116813443: ubiquinol-cytochrome c reductase subunit 7 [K00417]
116470828: ubiquinol-cytochrome c reductase subunit 8 [K00418]
116480043: ubiquinol-cytochrome c reductase subunit 8 [K00418]
116459021: ubiquinol-cytochrome c reductase subunit 9 [K00419]
116811705: ubiquinol-cytochrome c reductase subunit 9 [K00419]
116478869: ubiquinol-cytochrome c reductase subunit 10 [K00420]
116484013: ubiquinol-cytochrome c reductase subunit 10 [K00420]
116484546: ubiquinol-cytochrome c reductase subunit 10 [K00420]
PPA1 (116458968): inorganic pyrophosphatase [K01507; EC 3.6.1.1]
116471859: inorganic pyrophosphatase-like [K01507; EC 3.6.1.1]
PPA2 (116481473): inorganic pyrophosphatase 2, mitochondrial [K01507; EC 3.6.1.1]
ATP4A (116478910): potassium-transporting ATPase alpha chain 1 isoform X2 [K01542; EC 7.2.2.19]
ATP4B (116467592): potassium-transporting ATPase subunit beta [K01543; EC 7.2.2.19]
ATP12A (116466399): potassium-transporting ATPase alpha chain 2 [K01544; EC 7.2.2.19]
116810171: F-type H+-transporting ATPase subunit a [K02126]
116810507: F-type H+-transporting ATPase subunit a [K02126]
ATP5PB (116469616): ATP synthase F(0) complex subunit B1, mitochondrial [K02127]
116809726: F-type H+-transporting ATPase subunit b [K02127]
116467551: F-type H+-transporting ATPase subunit c [K02128]
116468490: F-type H+-transporting ATPase subunit c [K02128]
ATP5MC1 (116474681): ATP synthase F(0) complex subunit C1, mitochondrial [K02128]
116479340: F-type H+-transporting ATPase subunit c [K02128]
ATP5MC2 (116480990): LOW QUALITY PROTEIN: ATP synthase F(0) complex subunit C2, mitochondrial [K02128]
ATP5MC3 (116810638): ATP synthase F(0) complex subunit C3, mitochondrial [K02128]
116811267: F-type H+-transporting ATPase subunit c [K02128]
ATP5ME (116456647): F-type H+-transporting ATPase subunit e [K02129]
116472571: F-type H+-transporting ATPase subunit f [K02130]
116474193: F-type H+-transporting ATPase subunit f [K02130]
ATP5MF (116810902): F-type H+-transporting ATPase subunit f [K02130]
ATP5PF (116482164): ATP synthase-coupling factor 6, mitochondrial isoform X1 [K02131]
ATP5F1A (116468579): ATP synthase subunit alpha, mitochondrial [K02132]
ATP5F1B (116480897): ATP synthase subunit beta, mitochondrial [K02133; EC 7.1.2.2]
ATP5F1D (116483820): ATP synthase subunit delta, mitochondrial [K02134]
116463284: F-type H+-transporting ATPase subunit epsilon [K02135]
116463374: F-type H+-transporting ATPase subunit epsilon [K02135]
116466389: F-type H+-transporting ATPase subunit epsilon [K02135]
ATP5F1C (116468460): ATP synthase subunit gamma, mitochondrial isoform X1 [K02136]
ATP5PO (116482310): ATP synthase subunit O, mitochondrial [K02137]
ATP5PD (116483666): ATP synthase subunit d, mitochondrial [K02138]
116456656: F-type H+-transporting ATPase subunit g [K02140]
ATP5MGL (116459483): F-type H+-transporting ATPase subunit g [K02140]
116468405: F-type H+-transporting ATPase subunit g [K02140]
116471607: F-type H+-transporting ATPase subunit g [K02140]
ATP5MG (116477011): F-type H+-transporting ATPase subunit g [K02140]
ATP6V1H (116813296): V-type proton ATPase subunit H isoform X1 [K02144]
ATP6V1A (116466938): V-type proton ATPase catalytic subunit A [K02145; EC 7.1.2.2]
ATP6V0D1 (116471389): V-type proton ATPase subunit d 1 [K02146]
ATP6V0D2 (116812669): V-type proton ATPase subunit d 2 [K02146]
ATP6V1B2 (116461625): V-type proton ATPase subunit B, brain isoform [K02147]
ATP6V1B1 (116483115): V-type proton ATPase subunit B, kidney isoform [K02147]
ATP6V1C2 (116480231): V-type proton ATPase subunit C 2 isoform X2 [K02148]
ATP6V1C1 (116813494): V-type proton ATPase subunit C 1 [K02148]
ATP6V1D (116485159): V-type proton ATPase subunit D [K02149]
ATP6V1E1 (116459451): V-type proton ATPase subunit E 1 isoform X1 [K02150]
ATP6V1E2 (116484010): V-type proton ATPase subunit E 2 [K02150]
116461898: V-type H+-transporting ATPase subunit F [K02151]
ATP6V1F (116814333): V-type proton ATPase subunit F [K02151]
ATP6V1G3 (116457607): V-type proton ATPase subunit G 3 isoform X1 [K02152]
ATP6V1G2 (116460114): V-type proton ATPase subunit G 2 isoform X1 [K02152]
ATP6V1G1 (116475582): V-type proton ATPase subunit G 1 [K02152]
116478647: V-type H+-transporting ATPase subunit G [K02152]
ATP6V0E1 (116471860): V-type proton ATPase subunit e 1 [K02153]
116472431: V-type H+-transporting ATPase subunit e [K02153]
116473889: V-type H+-transporting ATPase subunit e [K02153]
116814509: V-type H+-transporting ATPase subunit e [K02153]
TCIRG1 (116469099): V-type proton ATPase 116 kDa subunit a 3 [K02154]
ATP6V0A1 (116474867): V-type proton ATPase 116 kDa subunit a 1 isoform X1 [K02154]
ATP6V0A2 (116477722): V-type proton ATPase 116 kDa subunit a 2 isoform X1 [K02154]
ATP6V0A4 (116812153): V-type proton ATPase 116 kDa subunit a 4 [K02154]
116459797: V-type H+-transporting ATPase 16kDa proteolipid subunit [K02155]
ATP6V0C (116462335): V-type proton ATPase 16 kDa proteolipid subunit c [K02155]
116458532: protoheme IX farnesyltransferase, mitochondrial isoform X1 [K02257; EC 2.5.1.141]
116474370: cytochrome c oxidase assembly protein subunit 11 [K02258]
COX15 (116485167): cytochrome c oxidase assembly protein COX15 homolog isoform X1 [K02259; EC 1.17.99.9]
116466900: cytochrome c oxidase assembly protein subunit 17 [K02260]
116461312: cytochrome c oxidase subunit 4 [K02263]
116470741: cytochrome c oxidase subunit 4 [K02263]
116467991: cytochrome c oxidase subunit 5a [K02264]
116481919: cytochrome c oxidase subunit 5a [K02264]
116456926: cytochrome c oxidase subunit 5b [K02265]
116466323: cytochrome c oxidase subunit 5b [K02265]
116482986: cytochrome c oxidase subunit 5b [K02265]
116471196: cytochrome c oxidase subunit 6a [K02266]
116477827: cytochrome c oxidase subunit 6a [K02266]
116478914: cytochrome c oxidase subunit 6b [K02267]
116479218: cytochrome c oxidase subunit 6b [K02267]
116813467: cytochrome c oxidase subunit 6c [K02268]
116468858: cytochrome c oxidase subunit 7a [K02270]
116478944: cytochrome c oxidase subunit 7a [K02270]
COX7A2L (116483639): cytochrome c oxidase subunit 7a [K02270]
116456710: cytochrome c oxidase subunit 7b [K02271]
116458524: cytochrome c oxidase subunit 7b [K02271]
116460740: cytochrome c oxidase subunit 7b [K02271]
116811106: cytochrome c oxidase subunit 7b [K02271]
116812505: cytochrome c oxidase subunit 7b [K02271]
116812582: cytochrome c oxidase subunit 7b [K02271]
116457035: cytochrome c oxidase subunit 7c [K02272]
116457630: cytochrome c oxidase subunit 7c [K02272]
116466514: cytochrome c oxidase subunit 7c [K02272]
116471025: cytochrome c oxidase subunit 7c [K02272]
116484067: cytochrome c oxidase subunit 7c [K02272]
116468931: cytochrome c oxidase subunit 8 [K02273]
116485090: cytochrome c oxidase subunit 8 [K02273]
ATP6V0B (116473060): V-type proton ATPase 21 kDa proteolipid subunit c'' [K03661]
ATP6AP1 (116464797): V-type H+-transporting ATPase S1 subunit [K03662]
NDUFS4 (116462285): NADH dehydrogenase [ubiquinone] iron-sulfur protein 4, mitochondrial isoform X1 [K03937]
NDUFS5 (116472984): NADH dehydrogenase [ubiquinone] iron-sulfur protein 5 [K03938]
116474589: NADH dehydrogenase (ubiquinone) Fe-S protein 5 [K03938]
116479923: NADH dehydrogenase (ubiquinone) Fe-S protein 5 [K03938]
NDUFS6 (116456788): NADH dehydrogenase [ubiquinone] iron-sulfur protein 6, mitochondrial [K03939]
116464274: NADH dehydrogenase (ubiquinone) Fe-S protein 6 [K03939]
116464279: NADH dehydrogenase (ubiquinone) Fe-S protein 6 [K03939]
NDUFV3 (116481681): NADH dehydrogenase [ubiquinone] flavoprotein 3, mitochondrial isoform X1 [K03944]
NDUFA1 (116811998): NADH dehydrogenase [ubiquinone] 1 alpha subcomplex subunit 1 [K03945]
NDUFA2 (116471600): NADH dehydrogenase [ubiquinone] 1 alpha subcomplex subunit 2 isoform X1 [K03946]
116812249: NADH dehydrogenase (ubiquinone) 1 alpha subcomplex subunit 2 [K03946]
116457665: NADH dehydrogenase (ubiquinone) 1 alpha subcomplex subunit 3 [K03947]
116471190: NADH dehydrogenase (ubiquinone) 1 alpha subcomplex subunit 3 [K03947]
NDUFA3 (116479184): NADH dehydrogenase [ubiquinone] 1 alpha subcomplex subunit 3 [K03947]
116468192: NADH dehydrogenase (ubiquinone) 1 alpha subcomplex subunit 4 [K03948]
116469688: NADH dehydrogenase (ubiquinone) 1 alpha subcomplex subunit 4 [K03948]
116469796: NADH dehydrogenase (ubiquinone) 1 alpha subcomplex subunit 4 [K03948]
116811178: NADH dehydrogenase (ubiquinone) 1 alpha subcomplex subunit 4 [K03948]
COXFA4 (116813617): cytochrome c oxidase subunit NDUFA4 [K03948]
116459108: NADH dehydrogenase (ubiquinone) 1 alpha subcomplex subunit 5 [K03949]
116466356: NADH dehydrogenase (ubiquinone) 1 alpha subcomplex subunit 5 [K03949]
116471218: NADH dehydrogenase (ubiquinone) 1 alpha subcomplex subunit 5 [K03949]
NDUFA5 (116814302): NADH dehydrogenase [ubiquinone] 1 alpha subcomplex subunit 5 isoform X1 [K03949]
NDUFA6 (116458807): NADH dehydrogenase [ubiquinone] 1 alpha subcomplex subunit 6 [K03950]
NDUFA7 (116478399): NADH dehydrogenase [ubiquinone] 1 alpha subcomplex subunit 7 [K03951]
NDUFA8 (116475617): NADH dehydrogenase [ubiquinone] 1 alpha subcomplex subunit 8 [K03952]
NDUFA9 (116472560): NADH dehydrogenase [ubiquinone] 1 alpha subcomplex subunit 9, mitochondrial isoform X1 [K03953]
NDUFA10 (116814514): NADH dehydrogenase [ubiquinone] 1 alpha subcomplex subunit 10, mitochondrial isoform X3 [K03954]
NDUFAB1 (116471141): acyl carrier protein, mitochondrial [K03955]
116464026: NADH dehydrogenase (ubiquinone) 1 alpha subcomplex subunit 11 [K03956]
116464030: NADH dehydrogenase (ubiquinone) 1 alpha subcomplex subunit 11 [K03956]
116476238: NADH dehydrogenase (ubiquinone) 1 beta subcomplex subunit 1 [K03957]
NDUFB1 (116484857): NADH dehydrogenase [ubiquinone] 1 beta subcomplex subunit 1 isoform X1 [K03957]
NDUFB2 (116814430): NADH dehydrogenase [ubiquinone] 1 beta subcomplex subunit 2, mitochondrial isoform X1 [K03958]
116456270: NADH dehydrogenase (ubiquinone) 1 beta subcomplex subunit 3 [K03959]
116475658: NADH dehydrogenase (ubiquinone) 1 beta subcomplex subunit 3 [K03959]
NDUFB4 (116466891): NADH dehydrogenase [ubiquinone] 1 beta subcomplex subunit 4 [K03960]
116483082: NADH dehydrogenase (ubiquinone) 1 beta subcomplex subunit 4 [K03960]
116811503: NADH dehydrogenase (ubiquinone) 1 beta subcomplex subunit 4 [K03960]
NDUFB5 (116481268): NADH dehydrogenase [ubiquinone] 1 beta subcomplex subunit 5, mitochondrial isoform X1 [K03961]
NDUFB6 (116458229): NADH dehydrogenase [ubiquinone] 1 beta subcomplex subunit 6 isoform X1 [K03962]
NDUFB7 (116478601): NADH dehydrogenase [ubiquinone] 1 beta subcomplex subunit 7 [K03963]
NDUFB8 (116485009): NADH dehydrogenase [ubiquinone] 1 beta subcomplex subunit 8, mitochondrial [K03964]
NDUFB9 (116813580): NADH dehydrogenase [ubiquinone] 1 beta subcomplex subunit 9 isoform X1 [K03965]
NDUFB10 (116462643): NADH dehydrogenase [ubiquinone] 1 beta subcomplex subunit 10 isoform X1 [K03966]
NDUFC1 (116464170): NADH dehydrogenase [ubiquinone] 1 subunit C1, mitochondrial [K03967]
NDUFC2 (116476737): NADH dehydrogenase [ubiquinone] 1 subunit C2 [K03968]
116471160: cytochrome c [K08738]
116476907: cytochrome c [K08738]
116809676: cytochrome c [K08738]
116811446: cytochrome c [K08738]
116812987: cytochrome c [K08738]
116476180: NADH dehydrogenase (ubiquinone) 1 beta subcomplex subunit 11 [K11351]
NDUFB11 (116811635): NADH dehydrogenase [ubiquinone] 1 beta subcomplex subunit 11, mitochondrial [K11351]
NDUFA12 (116479108): NADH dehydrogenase [ubiquinone] 1 alpha subcomplex subunit 12 isoform X1 [K11352]
NDUFA13 (116478746): NADH dehydrogenase [ubiquinone] 1 alpha subcomplex subunit 13 isoform X1 [K11353]
LHPP (116482334): phospholysine phosphohistidine inorganic pyrophosphate phosphatase isoform X1 [K11725; EC 3.6.1.1, 3.1.3.-]

Modules complete in this genome
NADH dehydrogenase (ubiquinone) Fe-S protein/flavoprotein complex, mitochondria (M00143)
NADH dehydrogenase (ubiquinone) 1 alpha subcomplex (M00146)
NADH dehydrogenase (ubiquinone) 1 beta subcomplex (M00147)
Succinate dehydrogenase (ubiquinone) (M00148)
V-type ATPase, eukaryotes (M00160)
